Tetrahydrofolate biosynthesis in Algoriphagus yeomjeoni

Class: Cofactor biosynthesis. Proteins placed by automatic annotation (unreviewed entries).

Sub-pathway: 2-amino-4-hydroxy-6-hydroxymethyl-7,8-dihydropteridine diphosphate from 7,8-dihydroneopterin triphosphate
Step 3 of 4: dihydroneopterin aldolase (EC 4.1.2.25). Genes: LV83_03406 (A0A327P516)
  7,8-dihydroneopterin = 6-hydroxymethyl-7,8-dihydropterin + glycolaldehyde [RHEA:10540]

Sub-pathway: 5,6,7,8-tetrahydrofolate from 7,8-dihydrofolate
Step 1 of 1: dihydrofolate reductase (EC 1.5.1.3). Genes: LV83_01774 (A0A327PH55)
  (6S)-5,6,7,8-tetrahydrofolate + NADP(+) = 7,8-dihydrofolate + NADPH + H(+) [RHEA:15009]

Not placed at a step:
Other members. Genes: LV83_01203 (A0A327PKA7)
